Carbohydrates and related molecules in Desulfatibacillum aliphaticivorans DSM 15576
Subsystem of EMBL GEMs Desulfatibacillum aliphaticivorans DSM 15576, a genome-scale metabolic model of Desulfatibacillum aliphaticivorans DSM 15576. It holds 7 reactions and 2 genes.
The model file names no subsystems; reactions are grouped by the subsystem or pathway that their identifiers have in BiGG, VMH, KEGG or MetaCyc, so a group may be only a fragment of its pathway.

- H2O + NAD+ + Propanal => 2 H+ + NADH + Propionate (n-C3:0) in the cytosol. Aldehyde dehydrogenase  propanal  NAD, encoded by WP_035219935.1.
- H2O + NAD+ + Aminoacetaldehyde => Glycine + H+ + NADH in the cytosol. Aldehyde dehydrogenase  aminoacetaldehyde  NAD, encoded by WP_035219935.1.
- H2O + NAD+ + Hexanal => 2 H+ + Hexanoate (n-C6:0) + NADH in the cytosol. Aldehyde dehydrogenase  hexanal  NAD (EC 1.2.1.3, 1.2.1.36, 1.2.1.48), encoded by WP_035219935.1.
- 2 Glyoxylate + H+ => CO2 + 2 Hydroxy 3 oxopropanoate in the cytosol. Glyoxalate carboligase (EC 4.1.1.47), encoded by WP_028316276.1.
- (R)-Glycerate + NAD+ <=> H+ + NADH + 2 Hydroxy 3 oxopropanoate in the cytosol. 2 hydroxy 3 oxopropionate reductase  NAD (EC 1.1.1, 1.1.1.60), no gene assigned.
- ATP + 2-Inosose => ADP + Dihydroxyacetone phosphate + 2 H+ + Malonate semialdehyde in the cytosol. Inositol catabolic reactions  lumped, no gene assigned.
- 2-Methylcitrate <=> Methylisocitrate in the cytosol. Methyl cis aconitase, no gene assigned.